S-adenosyl-L-methionine biosynthesis in Paraeggerthella hongkongensis

Class: Amino-acid biosynthesis. Proteins placed by automatic annotation (unreviewed entries).

Sub-pathway: S-adenosyl-L-methionine from L-methionine
Step 1 of 1: methionine adenosyltransferase (EC 2.5.1.6). Genes: metK (DMP08_08680, A0A3N0B649)
  L-methionine + ATP + H2O = S-adenosyl-L-methionine + phosphate + diphosphate [RHEA:21080]
